Transport, extracellular in Sulfitobacter noctilucicola NB 77
Subsystem of EMBL GEMs Sulfitobacter noctilucicola NB 77, a genome-scale metabolic model of Sulfitobacter noctilucicola NB 77. It holds 17 reactions and 13 genes.
The model file names no subsystems; reactions are grouped by the subsystem or pathway that their identifiers have in BiGG, VMH, KEGG or MetaCyc, so a group may be only a fragment of its pathway.

reaction | equation | compartment | EC | gene rule | PMID
ACALDt: Acetaldehyde reversible transport | Acetaldehyde [extracellular space] <-> Acetaldehyde [cytosol] | several | - | none (spontaneous) | -
ALAt4: Alanine-Sodium symporter | L-Alanine [extracellular space] + Sodium [extracellular space] -> L-Alanine [cytosol] + Sodium [cytosol] | several | - | WP_025055745.1 | -
BZt: Benzoate transport (diffusion) | Benzoate [extracellular space] <-> Benzoate [cytosol] | several | - | none (spontaneous) | -
CO2t: CO2 transporter via diffusion | CO2 [extracellular space] <-> CO2 [cytosol] | several | - | none (spontaneous) | -
D_LACt2: D lactate transport via proton symport | H+ [extracellular space] + D-Lactate [extracellular space] <-> H+ [cytosol] + D-Lactate [cytosol] | several | - | - | -
ETHAt: Ethanolamine transport via diffusion  extracellular | Ethanolamine [extracellular space] <-> Ethanolamine [cytosol] | several | - | - | -
H2Ot: H2O transport via diffusion | H2O [extracellular space] <-> H2O [cytosol] | several | - | WP_025056745.1 (can also be spontaneous) | -
H2St | Hydrogen sulfide [extracellular space] <-> Hydrogen sulfide [cytosol] | several | - | none (spontaneous) | -
Kt2r: Potassium reversible transport  via proton symport | H+ [extracellular space] + Potassium [extracellular space] -> H+ [cytosol] + Potassium [cytosol] | several | - | WP_025056887.1 or WP_025057139.1 or WP_037969189.1 or (WP_037969189.1 and WP_081780878.1) | -
LCTSt: Lactose transport via proton symport | H+ [extracellular space] + Lactose [extracellular space] <-> H+ [cytosol] + Lactose [cytosol] | several | - | - | -
MELIBt2: Melibiose transport in via symport | H+ [extracellular space] + Melibiose [extracellular space] -> H+ [cytosol] + Melibiose [cytosol] | several | - | - | -
NAt3_1: Sodium proton antiporter  HNA is 11 | Sodium [cytosol] + H+ [extracellular space] -> H+ [cytosol] + Sodium [extracellular space] | several | - | WP_025054621.1 or WP_025054622.1 or WP_025054623.1 or WP_025054625.1 or WP_025054626.1 | -
NH4t: Ammonia reversible transport | Ammonium [extracellular space] <-> Ammonium [cytosol] | several | - | none (spontaneous) | -
NMNP: NMN permease | NMN [extracellular space] -> NMN [cytosol] | several | - | - | -
O2t: O2 transport  diffusion | O2 [extracellular space] <-> O2 [cytosol] | several | - | none (spontaneous) | -
SO4t4_2: SO4t4 2 | 2 Sodium [extracellular space] + Sulfate [extracellular space] -> 2 Sodium [cytosol] + Sulfate [cytosol] | several | - | WP_025056692.1 | -
SPMDt3: Spermidine transport out via proton antiport | Spermidine [cytosol] + H+ [extracellular space] -> H+ [cytosol] + Spermidine [extracellular space] | several | - | WP_025055740.1 | -